Base excision repair - Sporisorium graminicola
KEGG pathway sgra03410
Organism: Sporisorium graminicola (Eukaryotes > Fungi > Basidiomycetes > Ustilaginomycetes)
Derived from the reference map by orthology, which does not show that the pathway is active here.
Class: Genetic Information Processing > Replication and repair

## Genes
EX895_001666: hypothetical protein [K10773; EC 3.2.2.-, 4.2.99.18]
EX895_001390: hypothetical protein [K03575; EC 3.2.2.31]
EX895_000535: hypothetical protein [K10771; EC 3.1.11.2]
EX895_003596: hypothetical protein [K10771; EC 3.1.11.2]
EX895_005065: hypothetical protein [K08073; EC 3.1.3.32, 2.7.1.78]
EX895_006211: hypothetical protein [K10862; EC 3.1.4.-]
EX895_005321: hypothetical protein [K10863; EC 3.6.1.70, 3.6.1.71, 3.6.1.72]
EX895_001438: hypothetical protein [K02332; EC 2.7.7.7]
EX895_004249: hypothetical protein [K02327; EC 2.7.7.7]
EX895_002525: hypothetical protein [K02328]
EX895_000755: hypothetical protein [K03505]
EX895_006080: hypothetical protein [K02324; EC 2.7.7.7]
EX895_005416: hypothetical protein [K02325; EC 2.7.7.7]
EX895_003142: hypothetical protein [K04802]
EX895_006408: hypothetical protein [K10754]
EX895_000406: hypothetical protein [K10755]
EX895_000963: hypothetical protein [K10755]
EX895_002187: hypothetical protein [K10756]
EX895_006292: hypothetical protein [K10756]
EX895_003300: hypothetical protein [K04799; EC 3.1.-.-]
EX895_003233: hypothetical protein [K10747; EC 6.5.1.1, 6.5.1.6, 6.5.1.7]
EX895_000608: hypothetical protein [K01247; EC 3.2.2.21]
